A KEGG organism pathway
Organism: Pterocles gutturalis (yellow-throated sandgrouse) (Eukaryotes > Animals > Birds > other Neoaves)
Genes are placed on KEGG's reference pathway by orthology. The organism may not use every step.

Interactions and regulation (reference wiring, genes placed by orthology)
- Key: -> activation, -| inhibition, => induced expression, =| repressed expression, --- binding, -+- dissociation, ..> indirect effect, -/- lost interaction, ... state change.
- 104459097 [CD80]/104460525 [CD86] -> CD28 (binding/association)
- TNFSF13B -> TNFRSF17; TNFRSF13C (binding/association)
- CXCL12 --- CXCR4
- 104464844 [ICOSLG] -> 104464697 [ICOS] (binding/association)
- IL15 --- IL15RA

Genes
- 104459097: T-lymphocyte activation antigen CD80-like [K05412]
- 104460525: T-lymphocyte activation antigen CD86-like [K05413]
- 104470257: HLA class II histocompatibility antigen, DM beta chain-like [K06752]
- 104471989: HLA class II histocompatibility antigen, DM alpha chain [K06752]
- CD28 (104459947): T-cell-specific surface glycoprotein CD28 [K06470]
- 104460515: interleukin-15-like [K05429]
- IL4 (104468070): interleukin-4 [K05430]
- IL6 (104459984): interleukin-6 [K05405]
- IL10 (104472498): interleukin-10 [K05443]
- TNFSF13B (104467991): tumor necrosis factor ligand superfamily member 13B [K05476]
- TNFRSF17 (104468799): tumor necrosis factor receptor superfamily member 17 [K05153]
- TNFRSF13C (104470537): tumor necrosis factor receptor superfamily member 13C [K05151]
- AICDA (104466317): single-stranded DNA cytosine deaminase [K10989; EC 3.5.4.38]
- CD40LG (104470541): CD40 ligand [K03161]
- 104464697: inducible T-cell costimulator-like [K06713]
- 104464844: ICOS ligand-like [K06710]
- 104461324: C-C chemokine receptor type 9-like [K04184]
- ITGA4 (104472239): integrin alpha-4 [K06483]
- CXCL12 (104467544): stromal cell-derived factor 1 [K10031]
- CXCR4 (104472494): C-X-C chemokine receptor type 4 [K04189]
- MAP3K14 (104468872): mitogen-activated protein kinase kinase kinase 14 [K04466; EC 2.7.11.25]
- IL15 (104462645): interleukin-15 [K05433]
- IL15RA (104461443): interleukin-15 receptor subunit alpha [K05074]
- PIGR (104472500): polymeric immunoglobulin receptor [K13073]

The pathway described above: Intestinal immune network for IgA production - Pterocles gutturalis (yellow-throated sandgrouse)
KEGG pathway pguu04672
Class: Organismal Systems > Immune system

The intestine is the largest lymphoid tissue in the body. One striking feature of intestinal immunity is its ability to generate great amounts of noninflammatory immunoglobulin A (IgA) antibodies that serve as the first line of defense against microorganisms. The basic map of IgA production includes induction of mucosal B cells in the Peyer's patches, circulation through the bloodstream and homing to intestinal mucosa of IgA-commited plasma cells, and local antibody production for export across the intestinal membranes. Multiple cytokines, including TGF-{beta}, IL-10, IL-4, IL-5, and IL-6, are required to promote IgA class switching and terminal differentiation process of the B cells. Secreted IgA promotes immune exclusion by entrapping dietary antigens and microorganisms in the mucus and functions for neutralization of toxins and pathogenic microbes.
